Organism: Sistotremastrum suecicum HHB10207 ss-3. Proteins placed by automatic annotation (unreviewed entries).

Sub-pathway: L-ornithine and urea from L-arginine
Step 1 of 1: arginase (EC 3.5.3.1). Genes: SISSUDRAFT_1061294 (A0A166E5M0)
  L-arginine + H2O = urea + L-ornithine [RHEA:20569]

Pathway: urea cycle (nitrogen metabolism) in Sistotremastrum suecicum HHB10207 ss-3.
